One subsystem of AGORA2 Bacteroides coprocola M16 DSM 17136, a genome-scale metabolic model of Bacteroides coprocola M16 DSM 17136, version 2.01: 10 reactions and 22 genes.

reaction | equation | compartment | EC | gene rule | PMID
N-Acetylglucosamine-6-Phosphate Deacetylase | N-acetyl-D-glucosamine 6-phosphate(2-) + H2O => Acetate + D-Glucosamine 6-phosphate | cytosol | 3.5.1.25 | 470145.6.peg.538 and 470145.6.peg.539 | -
Glucosamine-6-Phosphate Deaminase | D-Glucosamine 6-phosphate + H2O => D-Fructose 6-phosphate + Ammonium | cytosol | 3.5.99.6 | 470145.6.peg.41 and 470145.6.peg.42 | -
Glutamine-Fructose-6-Phosphate Transaminase | D-Fructose 6-phosphate + L-glutamine => D-Glucosamine 6-phosphate + L-glutamate | cytosol | 2.6.1.16 | 470145.6.2041.peg | -
Hexosaminidase | N,N-diacetylchitobiose + H2O <=> 2 N-acetyl-D-glucosamine | cytosol | 3.2.1.52 | 470145.6.peg.2401 or 470145.6.peg.3707 or (470145.6.peg.46 and 470145.6.peg.463) or (470145.6.peg.614 and 470145.6.peg.615) or 470145.6.peg.908 or (470145.6.peg.914 and 470145.6.peg.915) | -
N-Acetylglucosamine 2-Epimerase | N-acetyl-D-glucosamine <=> N-acetyl-D-mannosamine | cytosol | 5.1.3.8 | 470145.6.peg.1651 or 470145.6.peg.3706 | -
beta-1,4-N-acetylmannosaminyltransferase | UDP-N-acetyl-D-mannosamine + Undecaprenyl diphospho N-acetyl-glucosamine <=> N-Acetyl-beta-D-mannosaminyl-1,4-N-acetyl-D- glucosaminyldiphosphoundecaprenol + H+ + UDP | cytosol | 2.4.1.187 | 470145.6.peg.3105 | -
UDP-N-Acetylglucosamine Diphosphorylase | N-Acetyl-D-glucosamine 1-phosphate + H+ + UTP => Diphosphate + UDP-N-acetyl-alpha-D-glucosamine(2-) | cytosol | 2.7.7.23 | - | -
UDP-N-Acetylglucosamine 4-Epimerase | UDP-N-acetyl-alpha-D-glucosamine(2-) <=> UDP-N-acetyl-D-galactosamine(2-) | cytosol | 5.1.3.7 | 470145.6.peg.2177 and 470145.6.peg.573 | -
UDP-N-acetylglucosamine acyltransferase | (R)-3-Hydroxytetradecanoyl-[acyl-carrier protein] + UDP-N-acetyl-alpha-D-glucosamine(2-) <=> acyl carrier protein + UDP-3-O-(3-hydroxytetradecanoyl)-N-acetylglucosamine | cytosol | 2.3.1.129 | 470145.6.peg.278 and 470145.6.peg.75 | -
UDP-N-acetylglucosamine 1-carboxyvinyltransferase (EC 2.5.1.7) | Phosphoenolpyruvate + UDP-N-acetyl-alpha-D-glucosamine(2-) <=> phosphate + UDP-N-acetyl-3-O-(1-carboxyvinyl)-D-glucosamine | cytosol | 2.5.1.7 | 470145.6.peg.3327 | -

Genes: 470145.6.peg.1651, 470145.6.peg.3706, 470145.6.peg.538, 470145.6.peg.539, 470145.6.peg.2401, 470145.6.peg.3707, 470145.6.peg.46, 470145.6.peg.463, 470145.6.peg.614, 470145.6.peg.615, 470145.6.peg.908, 470145.6.peg.914, 470145.6.peg.915, 470145.6.peg.41, 470145.6.peg.42, 470145.6.2041.peg, 470145.6.peg.3105, 470145.6.peg.2177, 470145.6.peg.573, 470145.6.peg.278, 470145.6.peg.75, 470145.6.peg.3327

Subsystem: Aminosugar metabolism